L-methionine biosynthesis via de novo pathway in Gossypium laxum

Class: Amino-acid biosynthesis. Proteins placed by automatic annotation (unreviewed entries).

Sub-pathway: L-homoserine from L-aspartate
Step 1 of 3: aspartate kinase (EC 2.7.2.4); homoserine dehydrogenase (EC 1.1.1.3). Genes: Golax_025198 (A0A7J8ZF16)
  L-aspartate + ATP = 4-phospho-L-aspartate + ADP [RHEA:23776]
  L-homoserine + NADP(+) = L-aspartate 4-semialdehyde + NADPH + H(+) [RHEA:15761]

Sub-pathway: L-methionine from L-homocysteine (MetE route)
Step 1 of 1: 5-methyltetrahydropteroyltriglutamate--homocysteine S-methyltransferase (EC 2.1.1.14). Genes: Golax_016457 (A0A7J8YXF4), Golax_015000 (A0A7J8ZWH2), Golax_015490 (A0A7J8ZXZ6), Golax_000773 (A0A7J9AUZ7), Golax_001306 (A0A7J9AWE9), Golax_025798 (A0A7J9B4Q4)
  5-methyltetrahydropteroyltri-L-glutamate + L-homocysteine = tetrahydropteroyltri-L-glutamate + L-methionine [RHEA:21196]
